Protein lipoylation via exogenous pathway in Bacillus pumilus SAFR-032

Class: Protein modification. Proteins placed by automatic annotation (unreviewed entries).

Sub-pathway: protein N(6)-(lipoyl)lysine from lipoate
Step 1 of 2: lipoate--protein ligase (EC 6.3.1.20). Genes: BPUM_0968 (A8FBN5)
  L-lysyl-[lipoyl-carrier protein] + (R)-lipoate + ATP = N(6)-[(R)-lipoyl]-L-lysyl-[lipoyl-carrier protein] + AMP + diphosphate + H(+) [RHEA:49288]
